# Teichoic acid biosynthesis - Pseudomonas wayambapalatensis
KEGG pathway pwy00552
Organism: Pseudomonas wayambapalatensis (Prokaryotes > Bacteria > other Gammaproteobacteria > Pseudomonas)
Projected from a reference pathway through KEGG orthologs, so not all of it need apply to this organism.
Class: Metabolism > Glycan biosynthesis and metabolism

## Reactions
di-trans,poly-cis-Undecaprenyl diphosphate => di-trans,poly-cis-Undecaprenyl phosphate. di-trans,poly-cis-Undecaprenyl diphosphate + H2O <=> di-trans,poly-cis-Undecaprenyl phosphate + Orthophosphate (R05627, EC 3.6.1.27). Catalysed by undecaprenyl-diphosphatase: HU734_015615.
UDP-N-acetyl-alpha-D-glucosamine => UDP-2-acetamido-4-dehydro-2,6-dideoxyglucose. UDP-N-acetyl-alpha-D-glucosamine <=> UDP-2-acetamido-4-dehydro-2,6-dideoxyglucose + H2O (R10266, EC 4.2.1.135). Catalysed by UDP-N-acetylglucosamine 4,6-dehydratase: HU734_007770.
